Tetrahydrofolate biosynthesis in Eikenella halliae

Class: Cofactor biosynthesis. Proteins placed by automatic annotation (unreviewed entries).

Sub-pathway: 2-amino-4-hydroxy-6-hydroxymethyl-7,8-dihydropteridine diphosphate from 7,8-dihydroneopterin triphosphate
Step 3 of 4: dihydroneopterin aldolase (EC 4.1.2.25); 7,8-dihydroneopterin epimerase (EC 5.1.99.8). Genes: A7Q00_00115 (A0A1B6W240)
  7,8-dihydroneopterin = 6-hydroxymethyl-7,8-dihydropterin + glycolaldehyde [RHEA:10540]
  7,8-dihydroneopterin = 7,8-dihydromonapterin [RHEA:45328]

Sub-pathway: 7,8-dihydrofolate from 2-amino-4-hydroxy-6-hydroxymethyl-7,8-dihydropteridine diphosphate and 4-aminobenzoate
Step 1 of 2: dihydropteroate synthase (EC 2.5.1.15). Genes: A7Q00_06970 (A0A1B6VYD3)
  (7,8-dihydropterin-6-yl)methyl diphosphate + 4-aminobenzoate = 7,8-dihydropteroate + diphosphate [RHEA:19949]
Step 2 of 2: tetrahydrofolate synthase (EC 6.3.2.17); dihydrofolate synthase (EC 6.3.2.12). Genes: A7Q00_00165 (A0A1B6W223)
  (6S)-5,6,7,8-tetrahydrofolyl-(gamma-L-Glu)(n) + L-glutamate + ATP = (6S)-5,6,7,8-tetrahydrofolyl-(gamma-L-Glu)(n+1) + ADP + phosphate + H(+) [RHEA:10580]
  7,8-dihydropteroate + L-glutamate + ATP = 7,8-dihydrofolate + ADP + phosphate + H(+) [RHEA:23584]
  (6R)-5,10-methylenetetrahydrofolyl-(gamma-L-Glu)(n) + L-glutamate + ATP = (6R)-5,10-methylenetetrahydrofolyl-(gamma-L-Glu)(n+1) + ADP + phosphate + H(+) [RHEA:51912]
  10-formyltetrahydrofolyl-(gamma-L-Glu)(n) + L-glutamate + ATP = 10-formyltetrahydrofolyl-(gamma-L-Glu)(n+1) + ADP + phosphate + H(+) [RHEA:51904]

Sub-pathway: 5,6,7,8-tetrahydrofolate from 7,8-dihydrofolate
Step 1 of 1: dihydrofolate reductase (EC 1.5.1.3). Genes: A7Q00_08775 (A0A1B6VX05)
  (6S)-5,6,7,8-tetrahydrofolate + NADP(+) = 7,8-dihydrofolate + NADPH + H(+) [RHEA:15009]

Not placed at a step:
Other members. Genes: A7Q00_06325 (A0A1B6VYH3)
